Organism: Salvia bowleyana
Source: MapMan bin assignment (PLAZA 5.0)

Proteolytic component ClpP2 (1):
SalBow6G2249

Chaperone component ClpX (2):
SalBow7G2489, SalBow4G2588

MapMan bin: Protein homeostasis > proteolysis > serine-type peptidase activities > mitochondrion Clp-type protease complex
Identifier: 19.4.2.8
Parent bin: Protein homeostasis > proteolysis > serine-type peptidase activities
Child terms with annotated genes: Protein homeostasis > proteolysis > serine-type peptidase activities > mitochondrion Clp-type protease complex > proteolytic component ClpP2 (1); Protein homeostasis > proteolysis > serine-type peptidase activities > mitochondrion Clp-type protease complex > chaperone component ClpX (2)
